EMBL GEMs Sporosarcina koreensis S K12: Glutamate metabolism
Organism: Sporosarcina koreensis S K12
3 reactions and 3 genes.
The model file names no subsystems; reactions are grouped by the subsystem or pathway that their identifiers have in BiGG, VMH, KEGG or MetaCyc, so a group may be only a fragment of its pathway.

1. Glutamine synthetase (GLNS), EC 6.3.1.2
   ATP + L-Glutamate + Ammonium → ADP + L-Glutamine + H+ + Phosphate  (cytosol)
   Genes: WP_040286508.1

2. Glutamate dehydrogenase  NAD (GLUDxi), EC 1.4.1.4
   L-Glutamate + H2O + NAD+ → 2-Oxoglutarate + H+ + NADH + Ammonium  (cytosol)
   Genes: WP_040285694.1

3. Glutamate dehydrogenase (NADP) (GLUDy), EC 1.4.1.4
   L-Glutamate + H2O + NADP+ ⇌ 2-Oxoglutarate + H+ + NADPH + Ammonium  (cytosol)
   Genes: WP_040286109.1

Genes: WP_040286508.1, WP_040285694.1, WP_040286109.1